Adenosylcobalamin biosynthesis in Glycomyces albidus

Class: Cofactor biosynthesis. Proteins placed by automatic annotation (unreviewed entries).

Sub-pathway: adenosylcobalamin from cob(II)yrinate a,c-diamide
Step 2 of 7: corrinoid adenosyltransferase (EC 2.5.1.17). Genes: GFD30_06315 (A0A6L5G6A8)
  2 cob(II)yrinate a,c diamide + reduced [electron-transfer flavoprotein] + 2 ATP = 2 adenosylcob(III)yrinate a,c-diamide + 2 triphosphate + oxidized [electron-transfer flavoprotein] + 3 H(+) [RHEA:11528]
  2 cob(II)alamin + reduced [electron-transfer flavoprotein] + 2 ATP = 2 adenosylcob(III)alamin + 2 triphosphate + oxidized [electron-transfer flavoprotein] + 3 H(+) [RHEA:28671]
